Asparagine biosynthesis in Caproicibacterium amylolyticum LBM18003

Genome GCF_014467055.1 (Clostridia); 1 of 2 orthologous groups present.

- AsnB, Asparagine synthetase B (glutamine-hydrolyzing) (COG0367; EC 6.3.5.4): H6X83_RS07785 (WP_212505940.1, 229 aa), H6X83_RS07855 (WP_212505953.1, 611 aa), H6X83_RS10995 (WP_212506524.1, 610 aa)
  L-aspartate + L-glutamine + ATP + H2O = L-asparagine + L-glutamate + AMP + diphosphate + H(+)
Not found in this genome: AsnA (COG2502)
